Organism: Citrus clementina
Source: MapMan bin assignment (PLAZA 5.0)

Genes assigned to this bin (2):
- LOC18031822 (peroxisomal 2,4-dienoyl-CoA reductase)
- LOC18052003 (peroxisomal 2,4-dienoyl-CoA reductase)

MapMan bin: Lipid metabolism > lipid degradation > fatty acid degradation > auxiliary degradation activities > dienoyl-CoA reductase
Identifier: 5.7.3.5.3
Parent bin: Lipid metabolism > lipid degradation > fatty acid degradation > auxiliary degradation activities
